Molybdopterin biosynthesis in Candidatus Ruthia endofausta

Class: Cofactor biosynthesis. Proteins placed by automatic annotation (unreviewed entries).

Member: molybdopterin synthase (EC 2.8.1.12). Genes: HUE58_03410 (A0A6N0HP72)
  2 [molybdopterin-synthase sulfur-carrier protein]-C-terminal-Gly-aminoethanethioate + cyclic pyranopterin phosphate + H2O = molybdopterin + 2 [molybdopterin-synthase sulfur-carrier protein]-C-terminal Gly-Gly + 2 H(+) [RHEA:26333]
Member: molybdopterin adenylyltransferase (EC 2.7.7.75). Genes: mog (HUE58_03460, A0A6N0HPG3)
  molybdopterin + ATP + H(+) = adenylyl-molybdopterin + diphosphate [RHEA:31331]
Member: molybdopterin molybdotransferase (EC 2.10.1.1). Genes: HUE58_03420 (A0A6N0HPJ0)
  adenylyl-molybdopterin + molybdate = Mo-molybdopterin + AMP + H(+) [RHEA:35047]
Member: GTP 3',8-cyclase (EC 4.1.99.22). Genes: moaA (HUE58_03430, A0A6N0HPF6)
  GTP + AH2 + S-adenosyl-L-methionine = (8S)-3',8-cyclo-7,8-dihydroguanosine 5'-triphosphate + 5'-deoxyadenosine + L-methionine + A + H(+) [RHEA:49576]
Member: cyclic pyranopterin monophosphate synthase (EC 4.6.1.17). Genes: moaC (HUE58_03425, A0A6N0HP89)
  (8S)-3',8-cyclo-7,8-dihydroguanosine 5'-triphosphate = cyclic pyranopterin phosphate + diphosphate [RHEA:49580]
Other members. Genes: moaD (HUE58_03435, A0A6N0HPF1)
